Peptidoglycan biosynthesis - Natranaerofaba carboxydovora
KEGG pathway ncd00550
Organism: Natranaerofaba carboxydovora (Prokaryotes > Bacteria > Clostridia > Natranaerofaba)
Genes are placed on KEGG's reference pathway by orthology. The organism may not use every step.
Class: Metabolism > Glycan biosynthesis and metabolism

Peptidoglycan is a macromolecule made of long aminosugar strands cross-linked by short peptides. It forms the cell wall in bacteria surrounding the cytoplasmic membrane. The glycan strands are typically comprised of repeating N-acetylglucosamine (GlcNAc) and N-acetylmuramic acid (MurNAc) disaccharides. Each MurNAc is linked to a peptide of three to five amino acid residues. Disaccharide subunits are first assembled on the cytoplasmic side of the bacterial membrane on a polyisoprenoid anchor (lipid I and II). Polymerization of disaccharide subunits by transglycosylases and cross-linking of glycan strands by transpeptidases occur on the other side of the membrane. Bacterial cell wall biosynthesis inhibitors form a major class of antibiotics.

Reactions
UDP-N-acetyl-alpha-D-glucosamine => UDP-N-acetyl-3-(1-carboxyvinyl)-D-glucosamine. Phosphoenolpyruvate + UDP-N-acetyl-alpha-D-glucosamine <=> UDP-N-acetyl-3-(1-carboxyvinyl)-D-glucosamine + Orthophosphate (R00660, EC 2.5.1.7). Catalysed by UDP-N-acetylglucosamine 1-carboxyvinyltransferase: murAA_1 (ACONDI_00813), murAA_2 (ACONDI_02711).
UDP-N-acetyl-3-(1-carboxyvinyl)-D-glucosamine => UDP-N-acetylmuramate. UDP-N-acetylmuramate + NAD+ <=> UDP-N-acetyl-3-(1-carboxyvinyl)-D-glucosamine + NADH + H+ (R03191, EC 1.3.1.98). Catalysed by UDP-N-acetylmuramate dehydrogenase: murB (ACONDI_00812).
UDP-N-acetylmuramate => UDP-N-acetylmuramoyl-L-alanine. ATP + UDP-N-acetylmuramate + L-Alanine <=> ADP + Orthophosphate + UDP-N-acetylmuramoyl-L-alanine (R03193, EC 6.3.2.8). Catalysed by UDP-N-acetylmuramate--alanine ligase: murC (ACONDI_02454).
UDP-N-acetylmuramoyl-L-alanine => UDP-N-acetylmuramoyl-L-alanyl-D-glutamate. ATP + UDP-N-acetylmuramoyl-L-alanine + D-Glutamate <=> ADP + Orthophosphate + UDP-N-acetylmuramoyl-L-alanyl-D-glutamate (R02783, EC 6.3.2.9). Catalysed by UDP-N-acetylmuramoylalanine--D-glutamate ligase: murD (ACONDI_00809).
UDP-N-acetylmuramoyl-L-alanyl-gamma-D-glutamyl-L-lysine + D-Alanyl-D-alanine => UDPMurNAc(oyl-L-Ala-D-gamma-Glu-L-Lys-D-Ala-D-Ala). ATP + UDP-N-acetylmuramoyl-L-alanyl-gamma-D-glutamyl-L-lysine + D-Alanyl-D-alanine <=> ADP + Orthophosphate + UDPMurNAc(oyl-L-Ala-D-gamma-Glu-L-Lys-D-Ala-D-Ala) (R04573, EC 6.3.2.10). Catalysed by UDP-N-acetylmuramoyl-tripeptide--D-alanyl-D-alanine ligase: murF (ACONDI_00807).
UDPMurNAc(oyl-L-Ala-D-gamma-Glu-L-Lys-D-Ala-D-Ala) + di-trans,poly-cis-Undecaprenyl phosphate => MurAc(oyl-L-Ala-D-gamma-Glu-L-Lys-D-Ala-D-Ala)-diphospho-undecaprenol. UDPMurNAc(oyl-L-Ala-D-gamma-Glu-L-Lys-D-Ala-D-Ala) + di-trans,poly-cis-Undecaprenyl phosphate <=> UMP + MurAc(oyl-L-Ala-D-gamma-Glu-L-Lys-D-Ala-D-Ala)-diphospho-undecaprenol (R05629, EC 2.7.8.13). Catalysed by phospho-N-acetylmuramoyl-pentapeptide-transferase: mraY (ACONDI_00808).
MurAc(oyl-L-Ala-D-gamma-Glu-L-Lys-D-Ala-D-Ala)-diphospho-undecaprenol => Undecaprenyl-diphospho-N-acetylmuramoyl-(N-acetylglucosamine)-L-alanyl-gamma-D-glutamyl-L-lysyl-D-alanyl-D-alanine. MurAc(oyl-L-Ala-D-gamma-Glu-L-Lys-D-Ala-D-Ala)-diphospho-undecaprenol + UDP-N-acetyl-alpha-D-glucosamine <=> Undecaprenyl-diphospho-N-acetylmuramoyl-(N-acetylglucosamine)-L-alanyl-gamma-D-glutamyl-L-lysyl-D-alanyl-D-alanine + UDP (R05662, EC 2.4.1.227). Catalysed by UDP-N-acetylglucosamine--N-acetylmuramyl-(pentapeptide) pyrophosphoryl-undecaprenol N-acetylglucosamine transferase: murG (ACONDI_00811).
UDP-N-acetylmuramoyl-L-alanyl-D-glutamate => UDP-N-acetylmuramoyl-L-alanyl-gamma-D-glutamyl-meso-2,6-diaminopimelate. ATP + UDP-N-acetylmuramoyl-L-alanyl-D-glutamate + meso-2,6-Diaminoheptanedioate <=> ADP + Orthophosphate + UDP-N-acetylmuramoyl-L-alanyl-gamma-D-glutamyl-meso-2,6-diaminopimelate (R02788, EC 6.3.2.13). Catalysed by UDP-N-acetylmuramoyl-L-alanyl-D-glutamate--2,6-diaminopimelate ligase: murE_1 (ACONDI_00806), murE_2 (ACONDI_02863).
UDP-N-acetylmuramoyl-L-alanyl-gamma-D-glutamyl-meso-2,6-diaminopimelate + D-Alanyl-D-alanine => UDP-N-acetylmuramoyl-L-alanyl-D-glutamyl-6-carboxy-L-lysyl-D-alanyl-D-alanine. ATP + UDP-N-acetylmuramoyl-L-alanyl-gamma-D-glutamyl-meso-2,6-diaminopimelate + D-Alanyl-D-alanine <=> ADP + Orthophosphate + UDP-N-acetylmuramoyl-L-alanyl-D-glutamyl-6-carboxy-L-lysyl-D-alanyl-D-alanine (R04617, EC 6.3.2.10). Catalysed by UDP-N-acetylmuramoyl-tripeptide--D-alanyl-D-alanine ligase: murF.
UDP-N-acetylmuramoyl-L-alanyl-D-glutamyl-6-carboxy-L-lysyl-D-alanyl-D-alanine + di-trans,poly-cis-Undecaprenyl phosphate => Undecaprenyl-diphospho-N-acetylmuramoyl-L-alanyl-D-glutamyl-meso-2,6-diaminopimeloyl-D-alanyl-D-alanine. UDP-N-acetylmuramoyl-L-alanyl-D-glutamyl-6-carboxy-L-lysyl-D-alanyl-D-alanine + di-trans,poly-cis-Undecaprenyl phosphate <=> UMP + Undecaprenyl-diphospho-N-acetylmuramoyl-L-alanyl-D-glutamyl-meso-2,6-diaminopimeloyl-D-alanyl-D-alanine (R05630, EC 2.7.8.13). Catalysed by phospho-N-acetylmuramoyl-pentapeptide-transferase: mraY.
Undecaprenyl-diphospho-N-acetylmuramoyl-L-alanyl-D-glutamyl-meso-2,6-diaminopimeloyl-D-alanyl-D-alanine => Undecaprenyl-diphospho-N-acetylmuramoyl-(N-acetylglucosamine)-L-alanyl-D-glutamyl-meso-2,6-diaminopimeloyl-D-alanyl-D-alanine. Undecaprenyl-diphospho-N-acetylmuramoyl-L-alanyl-D-glutamyl-meso-2,6-diaminopimeloyl-D-alanyl-D-alanine + UDP-N-acetyl-alpha-D-glucosamine <=> Undecaprenyl-diphospho-N-acetylmuramoyl-(N-acetylglucosamine)-L-alanyl-D-glutamyl-meso-2,6-diaminopimeloyl-D-alanyl-D-alanine + UDP (R05032, EC 2.4.1.227). Catalysed by UDP-N-acetylglucosamine--N-acetylmuramyl-(pentapeptide) pyrophosphoryl-undecaprenol N-acetylglucosamine transferase: murG.
UDP-N-acetyl-3-(1-carboxyvinyl)-D-glucosamine => UDP-N-acetylmuramate. UDP-N-acetylmuramate + NADP+ <=> UDP-N-acetyl-3-(1-carboxyvinyl)-D-glucosamine + NADPH + H+ (R03192, EC 1.3.1.98). Catalysed by UDP-N-acetylmuramate dehydrogenase: murB.
D-Alanine <=> D-Alanyl-D-alanine. ATP + 2 D-Alanine <=> ADP + Orthophosphate + D-Alanyl-D-alanine (R01150, EC 6.3.2.4). Catalysed by D-alanine-D-alanine ligase: ddlA (ACONDI_02827).
di-trans,poly-cis-Undecaprenol => di-trans,poly-cis-Undecaprenyl phosphate. ATP + di-trans,poly-cis-Undecaprenol <=> ADP + di-trans,poly-cis-Undecaprenyl phosphate (R05626, EC 2.7.1.66). Catalysed by undecaprenol kinase: dgkA (ACONDI_00633).
trans,trans-Farnesyl diphosphate => di-trans,poly-cis-Undecaprenyl diphosphate. trans,trans-Farnesyl diphosphate + 8 Isopentenyl diphosphate <=> di-trans,poly-cis-Undecaprenyl diphosphate + 8 Diphosphate (R06447, EC 2.5.1.31). Catalysed by undecaprenyl diphosphate synthase: uppS (ACONDI_00953).
di-trans,poly-cis-Undecaprenyl diphosphate => di-trans,poly-cis-Undecaprenyl phosphate. di-trans,poly-cis-Undecaprenyl diphosphate + H2O <=> di-trans,poly-cis-Undecaprenyl phosphate + Orthophosphate (R05627, EC 3.6.1.27). Catalysed by undecaprenyl-diphosphatase: uppP (ACONDI_00120).

Other genes on the map
pbpF (ACONDI_01205): Penicillin-binding protein 1F [K05366; EC 2.4.99.28, 3.4.16.4]
ponA (ACONDI_01612): Penicillin-binding protein 1A/1B [K05366; EC 2.4.99.28, 3.4.16.4]
pbpG_2 (ACONDI_02749): Penicillin-binding protein 2D [K05366; EC 2.4.99.28, 3.4.16.4]
pbpG_1 (ACONDI_01608): Penicillin-binding protein 2D [K21464; EC 2.4.99.28, 3.4.16.4]
ftsW (ACONDI_00810): putative peptidoglycan glycosyltransferase FtsW [K03588; EC 2.4.99.28]
mrdB (ACONDI_00412): Peptidoglycan glycosyltransferase MrdB [K05837; EC 2.4.99.28]
mrdA (ACONDI_00408): Peptidoglycan D,D-transpeptidase MrdA [K05515; EC 3.4.16.4]
spoVD (ACONDI_00805): Stage V sporulation protein [K08384]
(sporulation-specific: penicillin-binding protein)
dacF_1 (ACONDI_00643): D-alanyl-D-alanine carboxypeptidase DacF [K07258; EC 3.4.16.4]
dacB_1 (ACONDI_01473): D-alanyl-D-alanine carboxypeptidase DacB [K07258; EC 3.4.16.4]
dacF_2 (ACONDI_01492): D-alanyl-D-alanine carboxypeptidase DacF [K07258; EC 3.4.16.4]
dacB_2 (ACONDI_02879): D-alanyl-D-alanine carboxypeptidase DacB [K07258; EC 3.4.16.4]
